Organism: Rattus norvegicus (translated from human by orthology)

Regulation collected from pathway and interaction resources:
- Sst (Somatostatin) activates [this gene product] [CellCall, CellChatDB, CellPhoneDB, CellTalkDB, EMBRACE, Fantom5, Guide2Pharma, HINT, HPMR, HPRD, KEGG, Ramilowski2015, STRING, Wang, connectomeDB2020, iTALK, scConnect; PMID 10598788, 11520208, 1346068, 15333679, 7988476, 8702767, 8769372, 9650799, 9652348, 9724791, 9784130, 35446253, 35578016, 35595746, 35739238, 36138141]
- Grk3 acts on [this gene product] [PhosphoSite, iPTMnet; PMID 21343287, 22538189, 23418396, 24565897, 24637622, 25012983]
- Shank1 (SH3 and multiple ankyrin repeat domains protein 1) acts on [this gene product] [CellTalkDB, EMBRACE, Fantom5, HINT, HPRD, Ramilowski2015, STRING, connectomeDB2020, iTALK; PMID 10551867, 11087996, 11]
- A6IXY6 induces transcription of [this gene product] [ExTRI, NTNU.Curated, SIGNOR; PMID 10207097]
- A6JP69 induces transcription of [this gene product] [ExTRI, GOA, SIGNOR; PMID 10207097]
- Smad3 (SMAD family member 3) induces transcription of [this gene product] [TFactS; PMID 11278805]
- Smad4 (SMAD family member 4) induces transcription of [this gene product] [TFactS; PMID 11278805]
- Tp53 (Cellular tumor antigen p53) represses transcription of [this gene product] [RegNetwork, TRED, TRRUST, DoRothEA confidence A; PMID 14695784]
- Phosphorylation at Ser341 by Grk2 [PhosphoSite]; Grk3 [PhosphoSite]
- Phosphorylation at Ser343 by Grk2 [PhosphoSite]; Grk3 [PhosphoSite]
- Phosphorylation at Thr353 by Grk2 [PhosphoSite]; Grk3 [PhosphoSite]
- Phosphorylation at Thr354 by Grk2 [PhosphoSite]; Grk3 [PhosphoSite]
- Phosphorylation at Thr356 by Grk2 [PhosphoSite]; Grk3 [PhosphoSite]
- Phosphorylation at Thr359 by Grk2 [PhosphoSite]; Grk3 [PhosphoSite]
- Binding partners, no direction known: A6I5C4 [HPRD, IntAct, Lit-BM-17, SPIKE; PMID 16917505]; Ptpn6 [HPRD, SPIKE; PMID 11920268, 9305905, 16189514]

Target: Sstr2
Identifier: P30680
Protein name: Somatostatin receptor type 2